Cell cycle organisation > organelle division > mitochondrion and peroxisome division > mitochondrial fission factor (NETWORK/ELM1)
Secale cereale, MapMan bin assignment (PLAZA 5.0)

Identifier: 13.6.2.4
Parent bin: Cell cycle organisation > organelle division > mitochondrion and peroxisome division

Genes assigned to this bin (1):
- GWHGASIY008748
